NAD(+) biosynthesis in Salipiger aestuarii

Class: Cofactor biosynthesis. Proteins placed by automatic annotation (unreviewed entries).

Sub-pathway: iminoaspartate from L-aspartate (oxidase route)
Step 1 of 1: L-aspartate oxidase (EC 1.4.3.16). Genes: ATI53_107511 (A0A327XKU4)
  L-aspartate + O2 = iminosuccinate + H2O2 [RHEA:25876]

Sub-pathway: nicotinate D-ribonucleotide from nicotinate
Step 1 of 1: nicotinate phosphoribosyltransferase (EC 6.3.4.21). Genes: pncB (ATI53_103546, A0A327Y038)
  5-phospho-alpha-D-ribose 1-diphosphate + nicotinate + ATP + H2O = nicotinate beta-D-ribonucleotide + ADP + phosphate + diphosphate [RHEA:36163]

Sub-pathway: quinolinate from L-kynurenine
Step 2 of 3: kynureninase (EC 3.7.1.3). Genes: kynU (ATI53_100281, A0A327YQV9)
  L-kynurenine + H2O = anthranilate + L-alanine + H(+) [RHEA:16813]
  3-hydroxy-L-kynurenine + H2O = 3-hydroxyanthranilate + L-alanine + H(+) [RHEA:25143]

Sub-pathway: quinolinate from iminoaspartate
Step 1 of 1: quinolinate synthase (EC 2.5.1.72). Genes: nadA (ATI53_107512, A0A327XJM0)
  iminosuccinate + dihydroxyacetone phosphate = quinolinate + phosphate + 2 H2O + H(+) [RHEA:25888]

Sub-pathway: nicotinate D-ribonucleotide from quinolinate
Step 1 of 1: nicotinate-nucleotide diphosphorylase (carboxylating) (EC 2.4.2.19). Genes: ATI53_107510 (A0A327XLF2)
  nicotinate beta-D-ribonucleotide + CO2 + diphosphate = quinolinate + 5-phospho-alpha-D-ribose 1-diphosphate + 2 H(+) [RHEA:12733]

Sub-pathway: deamido-NAD(+) from nicotinate D-ribonucleotide
Step 1 of 1: nicotinate-nucleotide adenylyltransferase (EC 2.7.7.18). Genes: nadD (ATI53_102813, A0A327Y1K7)
  nicotinate beta-D-ribonucleotide + ATP + H(+) = deamido-NAD(+) + diphosphate [RHEA:22860]

Sub-pathway: NAD(+) from deamido-NAD(+) (L-Gln route)
Step 1 of 1: NAD(+) synthase (glutamine-hydrolyzing) (EC 6.3.5.1). Genes: nadE (ATI53_101357, A0A327YB35)
  deamido-NAD(+) + L-glutamine + ATP + H2O = L-glutamate + AMP + diphosphate + NAD(+) + H(+) [RHEA:24384]
